Organism: Glycine max
Source: MapMan bin assignment (PLAZA 5.0)

Component NdhS (4):
LOC100776479, Glyma.03G015000, LOC100527145, LOC100527171

Component NdhT (2):
- LOC100819309 (NAD(P)H-quinone oxidoreductase subunit T, chloroplastic)
- LOC100805859 (NAD(P)H-quinone oxidoreductase subunit T, chloroplastic-like)

Component NdhU (2):
- LOC100782990 (NAD(P)H-quinone oxidoreductase subunit U, chloroplastic)
- LOC100793741 (NAD(P)H-quinone oxidoreductase subunit U, chloroplastic)

Component NdhV (2):
LOC100305492 LOC100799633

MapMan bin: Photosynthesis > photophosphorylation > chlororespiration > NADH dehydrogenase-like (NDH) complex > electron donor-binding subcomplex E
Identifier: 1.1.8.1.5
Parent bin: Photosynthesis > photophosphorylation > chlororespiration > NADH dehydrogenase-like (NDH) complex
Child terms with annotated genes: Photosynthesis > photophosphorylation > chlororespiration > NADH dehydrogenase-like (NDH) complex > electron donor-binding subcomplex E > component NdhS (4); Photosynthesis > photophosphorylation > chlororespiration > NADH dehydrogenase-like (NDH) complex > electron donor-binding subcomplex E > component NdhT (2); Photosynthesis > photophosphorylation > chlororespiration > NADH dehydrogenase-like (NDH) complex > electron donor-binding subcomplex E > component NdhU (2); Photosynthesis > photophosphorylation > chlororespiration > NADH dehydrogenase-like (NDH) complex > electron donor-binding subcomplex E > component NdhV (2)
